A KEGG organism pathway
Organism: Streptomyces griseofuscus (Prokaryotes > Bacteria > Actinomycetota > Streptomyces)
The steps and any description are KEGG's general ones. This genome's genes are matched to them by orthology.

[Reactions]
* Cephalosporin C => Deacetylcephalosporin C. Cephalosporin C + H2O <=> Deacetylcephalosporin C + Acetate (R03062, EC 3.1.1.41). Catalysed by cephalosporin-C deacetylase: HEP81_06920.
* Cephalosporin C => (7R)-7-(5-Carboxy-5-oxopentanoyl)aminocephalosporinate. Cephalosporin C + H2O + Oxygen <=> (7R)-7-(5-Carboxy-5-oxopentanoyl)aminocephalosporinate + Ammonia + Hydrogen peroxide (R07400, EC 1.4.3.3). Catalysed by D-amino-acid oxidase: HEP81_01193.
* Penicillin => 6-Aminopenicillanate. Penicillin + H2O <=> Carboxylate + 6-Aminopenicillanate (R02170, EC 3.5.1.11). Catalysed by penicillin G amidase: HEP81_04023, HEP81_04461.
* Penicillin => Penicilloic acid. Penicillin + H2O <=> Penicilloic acid (R06363, EC 3.5.2.6). Catalysed by beta-lactamase class A: HEP81_07106, HEP81_07271, HEP81_07273.

[Compounds on the reference map, across all species]
L-Cysteine; L-Valine; Penicillin; Cephalosporin C; L-2-Aminoadipate; 6-Aminopenicillanate; Deacetylcephalosporin C; (7R)-7-(5-Carboxy-5-oxopentanoyl)aminocephalosporinate; delta-(L-2-Aminoadipyl)-L-cysteinyl-D-valine; Isopenicillin N; Penicillin N; Deacetoxycephalosporin C; Cephamycin C; Penicilloic acid; O-Carbamoyl-deacetylcephalosporin C; 7a-Hydroxy-O-carbamoyl-deacetylcephalosporin C; 7-Aminocephalosporanic acid; (7R)-7-(4-Carboxybutanamido)cephalosporanate

The pathway described above: Penicillin and cephalosporin biosynthesis - Streptomyces griseofuscus
KEGG pathway sgf00311
Class: Metabolism > Biosynthesis of other secondary metabolites

Penicillins (Penams) and cephalosporins (cephems) are beta-lactam antibiotics containing 6-aminopenicillanate (6-APA) and 7-aminocephalosporanate (7-ACA) nuclei, respectively. 6-APA and 7-ACA are key intermediates for a variety of semisynthetic penicillin and cephalosporin derivatives. Penicillins are produced only by fungi, while cephalosporins (including cephamycins) are produced by fungi and bacteria. Both antibiotics are synthesized from L-2-aminoadipate, L-cysteine and L-valine through a common pathway. It starts with the condensation of these three amino acids by the non-ribosomal peptide synthetase to form the tripeptide delta-(L-2-aminoadipyl)-L-cysteinyl-D-valine (ACV). The linear ACV tripeptide is then converted to bicyclic isopenicillin N by isopenicillin N synthase, in which the beta-lactam ring is formed. Isopenicillin N is the branch point of penicillin and cephalosporin pathways.

[Related pathways]
* Lysine degradation
